Acetoin degradation in Actinomadura meyerae

Class: Ketone degradation. Proteins placed by automatic annotation (unreviewed entries).

Other members. Genes: SAMN05443665_103212 (A0A239MV97)
